CMP-3-deoxy-D-manno-octulosonate biosynthesis in Neisseria cinerea

Class: Nucleotide-sugar biosynthesis. Proteins placed by automatic annotation (unreviewed entries).

Sub-pathway: CMP-3-deoxy-D-manno-octulosonate from 3-deoxy-D-manno-octulosonate and CTP
Step 1 of 1: 3-deoxy-manno-octulosonate cytidylyltransferase (EC 2.7.7.38). Genes: kdsB (I6G28_07040, A0A7T3EVB7)
  3-deoxy-alpha-D-manno-oct-2-ulosonate + CTP = CMP-3-deoxy-beta-D-manno-octulosonate + diphosphate [RHEA:23448]
